Organism: Cucumis sativus L.
Source: MapMan bin assignment (PLAZA 5.0)

Biogenesis factor (2):
CsaV3_6G051160, CsaV3_1G044520

Structural protein (7):
CsaV3_1G003570, CsaV3_1G008740, CsaV3_2G030640, CsaV3_3G042750, CsaV3_4G004230, CsaV3_5G004910, CsaV3_5G027160

Peroxygenase (3):
CsaV3_2G009920, CsaV3_2G012480, CsaV3_5G037050

Dehydrogenase (4):
CsaV3_1G009810, CsaV3_1G009800, CsaV3_1G009820, CsaV3_5G040170

Factor (2):
CsaV3_1G038850, CsaV3_5G030300

Factor (1):
CsaV3_5G024270

Factor (2):
CsaV3_7G025670 CsaV3_6G051190

MapMan bin: Lipid metabolism > lipid droplet-associated activities
Identifier: 5.9
Parent bin: Lipid metabolism
Child terms with annotated genes: Lipid metabolism > lipid droplet-associated activities > lipid droplet biogenesis factor (SEIPIN) (2); Lipid metabolism > lipid droplet-associated activities > lipid droplet structural protein (OLEOSIN/OLO) (7); Lipid metabolism > lipid droplet-associated activities > peroxygenase (CALEOSIN/CLO/PXG) (3); Lipid metabolism > lipid droplet-associated activities > dehydrogenase (STEROLEOSIN/SLO/HSD) (4); Lipid metabolism > lipid droplet-associated activities > associated factor (LDAP) (2); Lipid metabolism > lipid droplet-associated activities > associated factor (LDIP) (1); Lipid metabolism > lipid droplet-associated activities > associated factor (OBAP) (2)
